TRNA-queuosine biosynthesis in Acinetobacter dispersus

Class: tRNA modification. Proteins placed by automatic annotation (unreviewed entries).

Member: preQ1 synthase (EC 1.7.1.13). Genes: queF (F904_01737, N9MF19)
  7-aminomethyl-7-carbaguanine + 2 NADP(+) = 7-cyano-7-carbaguanine + 2 NADPH + 3 H(+) [RHEA:13409]
Member: tRNA-guanosine(34) preQ1 transglycosylase (EC 2.4.2.29). Genes: tgt (F904_03846, N9SWW4)
  7-aminomethyl-7-carbaguanine + guanosine(34) in tRNA = 7-aminomethyl-7-carbaguanosine(34) in tRNA + guanine [RHEA:24104]
Member: S-adenosylmethionine:tRNA ribosyltransferase-isomerase (EC 2.4.99.17). Genes: queA (F904_03843, N9L1C7)
  7-aminomethyl-7-carbaguanosine(34) in tRNA + S-adenosyl-L-methionine = epoxyqueuosine(34) in tRNA + adenine + L-methionine + 2 H(+) [RHEA:32155]
Member: epoxyqueuosine reductase (EC 1.17.99.6). Genes: queH (F904_01795, N9L6C8), queG (F904_02372, N9L818)
  epoxyqueuosine(34) in tRNA + AH2 = queuosine(34) in tRNA + A + H2O [RHEA:32159]
